A KEGG organism pathway
Organism: Penaeus vannamei (Pacific white shrimp) (Eukaryotes > Animals > other Arthropods > Crustaceans)
Projected from a reference pathway through KEGG orthologs, so not all of it need apply to this organism.

[Reaction sequence 1]
Step 1: Dimethylallyl diphosphate + Isopentenyl diphosphate => Geranyl diphosphate. Dimethylallyl diphosphate + Isopentenyl diphosphate <=> Diphosphate + Geranyl diphosphate (R01658, EC 2.5.1.1). Catalysed by farnesyl diphosphate synthase: Fpps (113823966); geranylgeranyl diphosphate synthase, type III: 113830096, 113830107.
Step 2: Geranyl diphosphate + Isopentenyl diphosphate => trans,trans-Farnesyl diphosphate. Geranyl diphosphate + Isopentenyl diphosphate <=> Diphosphate + trans,trans-Farnesyl diphosphate (R02003, EC 2.5.1.10). Catalysed by farnesyl diphosphate synthase: Fpps; geranylgeranyl diphosphate synthase, type III: 113830096, 113830107.
Step 3: trans,trans-Farnesyl diphosphate + Isopentenyl diphosphate => Geranylgeranyl diphosphate. trans,trans-Farnesyl diphosphate + Isopentenyl diphosphate <=> Diphosphate + Geranylgeranyl diphosphate (R02061, EC 2.5.1.29). Catalysed by geranylgeranyl diphosphate synthase, type III: 113830096, 113830107.

[Reaction sequence 2 (genes listed for only part of it)]
Step 1: Acetyl-CoA <=> Acetoacetyl-CoA. 2 Acetyl-CoA <=> CoA + Acetoacetyl-CoA (R00238, EC 2.3.1.9). Catalysed by acetyl-CoA C-acetyltransferase: Acat2 (113809375), Acat1 (113826365).
Step 2: Acetoacetyl-CoA + Acetyl-CoA => (S)-3-Hydroxy-3-methylglutaryl-CoA. (S)-3-Hydroxy-3-methylglutaryl-CoA + CoA <=> Acetyl-CoA + H2O + Acetoacetyl-CoA (R01978, EC 2.3.3.10). Catalysed by hydroxymethylglutaryl-CoA synthase: Hmgs (113809364).
Step 3: (S)-3-Hydroxy-3-methylglutaryl-CoA => (R)-Mevalonate. (R)-Mevalonate + CoA + 2 NADP+ <=> (S)-3-Hydroxy-3-methylglutaryl-CoA + 2 NADPH + 2 H+ (R02082, EC 1.1.1.34). Catalysed by hydroxymethylglutaryl-CoA reductase (NADPH): Hmgcr (113803763).
Step 4: (R)-Mevalonate => (R)-5-Phosphomevalonate. ATP + (R)-Mevalonate <=> ADP + (R)-5-Phosphomevalonate (R02245, EC 2.7.1.36). Catalysed by mevalonate kinase: Mvk (113817072).
Step 5: (R)-5-Phosphomevalonate => (R)-5-Diphosphomevalonate. Reaction R03245. No gene is listed for this step.
Step 6: (R)-5-Diphosphomevalonate => Isopentenyl diphosphate. ATP + (R)-5-Diphosphomevalonate <=> ADP + Orthophosphate + Isopentenyl diphosphate + CO2 (R01121, EC 4.1.1.33). Catalysed by diphosphomevalonate decarboxylase: Mvd (113829459).
Step 7: Isopentenyl diphosphate <=> Dimethylallyl diphosphate (R01123, EC 5.3.3.2). Catalysed by isopentenyl-diphosphate Delta-isomerase: Idi (113822902).

[Further reactions]
* trans,trans-Farnesyl diphosphate => ditrans,polycis-Polyprenyl diphosphate. trans,trans-Farnesyl diphosphate + n Isopentenyl diphosphate <=> ditrans,polycis-Polyprenyl diphosphate + n Diphosphate (R05556, EC 2.5.1.87). Catalysed by ditrans,polycis-polyprenyl diphosphate synthase: Dhdds (113800507); dehydrodolichyl diphosphate syntase complex subunit NUS1: Tango14 (113824156).
* trans,trans-Farnesyl diphosphate => all-trans-Decaprenyl diphosphate. trans,trans-Farnesyl diphosphate + 7 Isopentenyl diphosphate <=> all-trans-Decaprenyl diphosphate + 7 Diphosphate (R09249, EC 2.5.1.91). Catalysed by decaprenyl-diphosphate synthase subunit 2: Pdss2 (138861024).
* trans,trans-Farnesyl diphosphate => S-Farnesyl protein. trans,trans-Farnesyl diphosphate + Protein-cysteine <=> S-Farnesyl protein + Diphosphate (R09844, EC 2.5.1.58). Catalysed by protein farnesyltransferase subunit beta: 113823046; protein farnesyltransferase/geranylgeranyltransferase type-1 subunit alpha: Fnta (138864715).
* S-Farnesyl protein => Protein C-terminal S-farnesyl-L-cysteine. S-Farnesyl protein + H2O <=> Protein C-terminal S-farnesyl-L-cysteine + Peptide (R09845, EC 3.4.24.84). Catalysed by STE24 endopeptidase: 113815566; intramembrane prenyl-peptidase: Sras (113811367).

This pathway is Terpenoid backbone biosynthesis - Penaeus vannamei (Pacific white shrimp).
KEGG pathway pvm00900
Class: Metabolism > Metabolism of terpenoids and polyketides

[Modules complete in this genome]
* C10-C20 isoprenoid biosynthesis, non-plant eukaryotes (M00367)
